A KEGG organism pathway
Organism: Streptomyces nitrosporeus (Prokaryotes > Bacteria > Actinomycetota > Streptomyces)
The steps and any description are KEGG's general ones. This genome's genes are matched to them by orthology.

[Reaction sequence 1 (genes listed for only part of it)]
(1) D-Glucose 1-phosphate => dTDP-glucose. dTTP + D-Glucose 1-phosphate <=> Diphosphate + dTDP-glucose (R02328, EC 2.7.7.24). Catalysed by glucose-1-phosphate thymidylyltransferase: rfbA (CP967_19935).
(2) dTDP-glucose => dTDP-4-oxo-6-deoxy-D-glucose. dTDP-glucose <=> dTDP-4-oxo-6-deoxy-D-glucose + H2O (R06513, EC 4.2.1.46). Catalysed by dTDP-glucose 4,6-dehydratase: rfbB (CP967_19950).
(3) dTDP-4-oxo-6-deoxy-D-glucose <=> dTDP-4-dehydro-beta-L-rhamnose (R06514, EC 5.1.3.13). Catalysed by dTDP-4-dehydrorhamnose 3,5-epimerase: rfbC (CP967_19930).
(4) dTDP-4-dehydro-beta-L-rhamnose => dTDP-L-rhamnose. Reaction R02777. No gene is listed for this step.

[Further reactions]
* D-Glucose 1-phosphate <=> D-Glucose 6-phosphate (R08639, EC 5.4.2.2). Catalysed by phosphoglucomutase: CP967_32460.
* D-Glucose 6-phosphate <=> 1D-myo-Inositol 3-phosphate (R07324, EC 5.5.1.4). Catalysed by myo-inositol-1-phosphate synthase: CP967_03635, CP967_16935.
* 1D-myo-Inositol 3-phosphate => myo-Inositol. 1D-myo-Inositol 3-phosphate + H2O <=> myo-Inositol + Orthophosphate (R01187, EC 3.1.3.25). Catalysed by myo-inositol-1(or 4)-monophosphatase: CP967_07420.
* myo-Inositol => 2,4,6/3,5-Pentahydroxycyclohexanone. myo-Inositol + NAD+ <=> 2,4,6/3,5-Pentahydroxycyclohexanone + NADH + H+ (R01183, EC 1.1.1.18). Catalysed by myo-inositol 2-dehydrogenase / D-chiro-inositol 1-dehydrogenase: CP967_04750.
* D-Glucose => D-Glucose 6-phosphate. ATP + D-Glucose <=> ADP + D-Glucose 6-phosphate (R00299, EC 2.7.1.2). Catalysed by glucokinase: CP967_04105, CP967_04720, CP967_05295, CP967_14910, CP967_25415, CP967_31555.

[Compounds on the reference map, across all species]
D-Glucose; D-Glucose 6-phosphate; D-Glucose 1-phosphate; myo-Inositol; Streptomycin; dTDP-4-dehydro-beta-L-rhamnose; 2,4,6/3,5-Pentahydroxycyclohexanone; dTDP-glucose; Streptidine 6-phosphate; Streptomycin 6-phosphate; 1-Amino-1-deoxy-scyllo-inositol; Dihydrostreptomycin 6-phosphate; 1-Amino-1-deoxy-scyllo-inositol 4-phosphate; 1-Guanidino-1-deoxy-scyllo-inositol 4-phosphate; 1D-1-Guanidino-3-amino-1,3-dideoxy-scyllo-inositol; dTDP-L-rhamnose; dTDP-L-dihydrostreptose; 1D-myo-Inositol 3-phosphate; 1-Guanidino-1-deoxy-scyllo-inositol; 1D-1-Guanidino-1-deoxy-3-dehydro-scyllo-inositol; O-(1->4)-alpha-L-Dihydrostreptosyl-streptidine 6-phosphate; NDP-N-methyl-L-glucosamine; N1-Amidinostreptamine 6-phosphate; dTDP-4-oxo-6-deoxy-D-glucose

The pathway described above: Streptomycin biosynthesis - Streptomyces nitrosporeus
KEGG pathway snk00521
Class: Metabolism > Biosynthesis of other secondary metabolites

Streptomycin is an aminocyclitol-aminoglycoside antibiotic produced by Streptomyces griseus. Streptomycin consists of aminocyclitol (streptidine), 6-deoxyhexose (streptose), and N-methyl-L-glucosamine moieties, which are formed by independent biosynthetic pathways. All of the moieties are derived from D-glucose. The streptidine moiety is synthesized via myo-inositol, which is then oxidized at C-1 and transaminated to give scyllo-inosamine. After phosphorylation, the compound is transamidinated by arginine. The same procedure is repeated at the C-3 position. The streptose moiety is made from D-glucose via a dTDP-glucose pathway. The exact biosynthetic route for the N-methyl-L-glucosamine moiety is unknown, though the biosynthetic gene cluster have been proposed.

[Drugs]
* Streptomycin (INN)

[Related pathways]
* Polyketide sugar unit biosynthesis
